Pathway: Mannose type O-glycan biosynthesis - Anolis sagrei ordinatus (Brown anole)
KEGG pathway asao00515
Organism: Anolis sagrei ordinatus (Brown anole) (Eukaryotes > Animals > Reptiles > Squamata)
Genes are placed on KEGG's reference pathway by orthology. The organism may not use every step.
Class: Metabolism > Glycan biosynthesis and metabolism

[O-glycan biosynthesis, mannose type (core M3) (module M00872, complete in this genome)]
Step 1: Dolichyl phosphate D-mannose + [Protein]-L-serine => (Man)1 (Ser/Thr)1. Dolichyl phosphate D-mannose + [Protein]-L-serine <=> Dolichyl phosphate + G13027 (R07620, EC 2.4.1.109). Catalysed by dolichyl-phosphate-mannose-protein mannosyltransferase: POMT1 (132763565), POMT2 (132764072).
Step 2: (Man)1 (Ser/Thr)1 => (GlcNAc)1 (Man)1 (Ser/Thr)1. UDP-N-acetyl-D-glucosamine + G13027 <=> UDP + G13087 (R11407, EC 2.4.1.312). Catalysed by protein O-mannose beta-1,4-N-acetylglucosaminyltransferase: POMGNT2 (132778652).
Step 3: (GlcNAc)1 (Man)1 (Ser/Thr)1 => O-mannose core M3. G13087 + UDP-N-acetyl-D-galactosamine <=> O-mannose core M3 + UDP (R12292, EC 2.4.1.313). Catalysed by beta-1,3-N-acetylgalactosaminyltransferase 2: B3GALNT2 (132761198).
Step 4: O-mannose core M3 => Phospho-core M3. O-mannose core M3 + ATP <=> Phospho-core M3 + ADP (R12293, EC 2.7.1.183). Catalysed by glycoprotein-mannosyl O6-kinase: POMK (132778438).
Step 5: New starting compound: CTP + D-Ribitol 5-phosphate => CDP-ribitol. CTP + D-Ribitol 5-phosphate <=> Diphosphate + CDP-ribitol (R02921, EC 2.7.7.40). Catalysed by D-ribitol-5-phosphate cytidylyltransferase: CRPPA (132778802).
Step 6: CDP-ribitol + Phospho-core M3 => (GalNAc)1 (GlcNAc)1 (Man)1 (Rib-ol)1 (P)2 (Ser/Thr)1. Phospho-core M3 + CDP-ribitol <=> G13093 + CMP (R12294, EC 2.7.8.-). Catalysed by fukutin: FKTN (132767502).
Step 7: (GalNAc)1 (GlcNAc)1 (Man)1 (Rib-ol)1 (P)2 (Ser/Thr)1 => (GalNAc)1 (GlcNAc)1 (Man)1 (Rib-ol)2 (P)3 (Ser/Thr)1. G13093 + CDP-ribitol <=> G13094 + CMP (R12295, EC 2.7.8.-). Catalysed by fukutin-related protein: FKRP (132781761).
Step 8: (GalNAc)1 (GlcNAc)1 (Man)1 (Rib-ol)2 (P)3 (Ser/Thr)1 => (GalNAc)1 (GlcNAc)1 (Man)1 (Rib-ol)2 (Xyl)1 (P)3 (Ser/Thr)1. UDP-D-xylose + G13094 <=> UDP + G13095 (R12244, EC 2.4.2.61). Catalysed by alpha-dystroglycan beta1,4-xylosyltransferase: RXYLT1 (132776199).
Step 9: (GalNAc)1 (GlcNAc)1 (Man)1 (Rib-ol)2 (Xyl)1 (P)3 (Ser/Thr)1 => (GalNAc)1 (GlcA)1 (GlcNAc)1 (Man)1 (Rib-ol)2 (Xyl)1 (P)3 (Ser/Thr)1. G13095 + UDP-D-glucuronate <=> G13096 + UDP (R12296, EC 2.4.1.-). Catalysed by beta-1,4-glucuronyltransferase 1: B4GAT1 (132764393).
Step 10: (GalNAc)1 (GlcA)1 (GlcNAc)1 (Man)1 (Rib-ol)2 (Xyl)1 (P)3 (Ser/Thr)1 => (GalNAc)1 (GlcA)1 (GlcNAc)1 (Man)1 (Rib-ol)2 (Xyl)2 (P)3 (Ser/Thr)1. G13096 + UDP-D-xylose <=> G13097 + UDP (R12297, EC 2.4.2.-). Catalysed by glycosyltransferase-like protein LARGE: LARGE2 (132768229), LARGE1 (132775887).
Step 11: (GalNAc)1 (GlcA)1 (GlcNAc)1 (Man)1 (Rib-ol)2 (Xyl)2 (P)3 (Ser/Thr)1 => (GalNAc)1 (GlcA)2 (GlcNAc)1 (Man)1 (Rib-ol)2 (Xyl)2 (P)3 (Ser/Thr)1. G13097 + UDP-D-glucuronate <=> G13098 + UDP (R12298, EC 2.4.1.-). Catalysed by glycosyltransferase-like protein LARGE: LARGE2, LARGE1.

[Further reactions]
- (Man)1 (Ser/Thr)1 => (GlcNAc)1 (Man)1 (Ser/Thr)1. UDP-N-acetyl-D-glucosamine + G13027 <=> UDP + G13026 (R07619, EC 2.4.1.-). Catalysed by beta-1,2-N-acetylglucosaminyltransferase: POMGNT1 (132773871).
- (GlcNAc)1 (Man)1 (Ser/Thr)1 => (GlcNAc)2 (Man)1 (Ser/Thr)1. UDP-N-acetyl-D-glucosamine + G13026 <=> UDP + G13028 (R07621, EC 2.4.1.-). Catalysed by mannosyl alpha-1,6-glycoprotein beta-1,6-N-acetyl-glucosaminyltransferase, isozyme B: MGAT5B (132768569).

[Other genes on the map]
- 132772079: galactosylgalactosylxylosylprotein 3-beta-glucuronosyltransferase 1-like [K00735; EC 2.4.1.135]
- B3GAT1 (132782785): galactosylgalactosylxylosylprotein 3-beta-glucuronosyltransferase 1 isoform X1 [K00735; EC 2.4.1.135]
- ST3GAL3 (132773821): CMP-N-acetylneuraminate-beta-1,4-galactoside alpha-2,3-sialyltransferase isoform X1 [K00781; EC 2.4.3.6]
- FUT9 (132760808): 4-galactosyl-N-acetylglucosaminide 3-alpha-L-fucosyltransferase 9 isoform X1 [K03663; EC 2.4.1.152]
- FUT4 (132770082): galactoside alpha-1,3-fucosyltransferase 4 [K07632; EC 2.4.1.-]
- B4GALT1 (132768145): beta-1,4-galactosyltransferase 1 isoform X1 [K07966; EC 2.4.1.22, 2.4.1.90, 2.4.1.38, 2.4.1.-]
- B4GALT2 (132773826): beta-1,4-galactosyltransferase 2 [K07967; EC 2.4.1.22, 2.4.1.90, 2.4.1.38, 2.4.1.-]
- B4GALT3 (132764341): beta-1,4-galactosyltransferase 3 [K07968; EC 2.4.1.90, 2.4.1.38, 2.4.1.-]
- 132772080: beta-1,4-galactosyltransferase 3-like [K07968; EC 2.4.1.90, 2.4.1.38, 2.4.1.-]
- 132777233: beta-1,4-galactosyltransferase 3-like [K07968; EC 2.4.1.90, 2.4.1.38, 2.4.1.-]
- 132780308: beta-1,4-galactosyltransferase 3-like [K07968; EC 2.4.1.90, 2.4.1.38, 2.4.1.-]
- CHST10 (132771584): carbohydrate 3-sulfotransferase 10 [K09674; EC 2.8.2.-]
- B3GAT2 (132773332): galactosylgalactosylxylosylprotein 3-beta-glucuronosyltransferase 2 [K10157; EC 2.4.1.135]

[Modules complete in this genome]
- O-glycan biosynthesis, mannose type (core M3) (M00872)
